Purine nucleoside salvage in Polyangium spumosum

Class: Purine metabolism. Proteins placed by automatic annotation (unreviewed entries).

Other members. Genes: GF068_34840 (A0A6N7Q371)
